Glycerolipid metabolism in Schizosaccharomyces pombe (part 2 of 6)
Subsystem of ecModel_batch_curated (Yeast-Species-GEMs, ec_Schizosaccharomyces_pombe_GEM), a genome-scale metabolic model of Schizosaccharomyces pombe. It holds 629 reactions and 16 genes.

reaction | equation | compartment | EC | gene rule | PMID
arm_r_2372: diacylglycerol acyltransferase (1-18:0, 2-16:1, 3-16:0), ER membrane (arm) | palmitoyl-CoA + diglyceride (1-18:0, 2-16:1) → pmet_r_2372 | endoplasmic reticulum membrane | - | AREH1_SCHPO or DGAT2_SCHPO | -
r_2372No1: diacylglycerol acyltransferase (1-18:0, 2-16:1, 3-16:0), ER membrane (No1) | 2.69e-08 prot_Q10269 [cytoplasm] + pmet_r_2372 [endoplasmic reticulum membrane] → CoA [endoplasmic reticulum membrane] + triglyceride (1-18:0, 2-16:1, 3-16:0) [endoplasmic reticulum membrane] | several | - | AREH1_SCHPO | -
r_2372No2: diacylglycerol acyltransferase (1-18:0, 2-16:1, 3-16:0), ER membrane (No2) | 0.00032051 prot_O74850 [cytoplasm] + pmet_r_2372 [endoplasmic reticulum membrane] → CoA [endoplasmic reticulum membrane] + triglyceride (1-18:0, 2-16:1, 3-16:0) [endoplasmic reticulum membrane] | several | - | DGAT2_SCHPO | -
arm_r_2380: diacylglycerol acyltransferase (1-18:0, 2-16:1, 3-16:1), ER membrane (arm) | palmitoleoyl-CoA(4-) + diglyceride (1-18:0, 2-16:1) → pmet_r_2380 | endoplasmic reticulum membrane | - | AREH1_SCHPO or DGAT2_SCHPO | -
r_2380No1: diacylglycerol acyltransferase (1-18:0, 2-16:1, 3-16:1), ER membrane (No1) | 2.69e-08 prot_Q10269 [cytoplasm] + pmet_r_2380 [endoplasmic reticulum membrane] → CoA [endoplasmic reticulum membrane] + triglyceride (1-18:0, 2-16:1, 3-16:1) [endoplasmic reticulum membrane] | several | - | AREH1_SCHPO | -
r_2900_REVNo1: PE (1-16:0, 2-16:1) diacylglycerol (1-18:0, 2-16:1) acyltransferase, ER membrane (reversible) (No1) | triglyceride (1-18:0, 2-16:1, 3-16:1) [endoplasmic reticulum membrane] + 1-acylglycerophosphoethanolamine (16:0) [endoplasmic reticulum membrane] + 0.080221 prot_O94680 [cytoplasm] → diglyceride (1-18:0, 2-16:1) [endoplasmic reticulum membrane] + phosphatidylethanolamine (1-16:0, 2-16:1) [endoplasmic reticulum membrane] | several | - | PDAT_SCHPO | -
arm_r_2388: diacylglycerol acyltransferase (1-18:0, 2-16:1, 3-18:0), ER membrane (arm) | stearoyl-CoA + diglyceride (1-18:0, 2-16:1) → pmet_r_2388 | endoplasmic reticulum membrane | - | AREH1_SCHPO or DGAT2_SCHPO | -
r_2388No1: diacylglycerol acyltransferase (1-18:0, 2-16:1, 3-18:0), ER membrane (No1) | 2.69e-08 prot_Q10269 [cytoplasm] + pmet_r_2388 [endoplasmic reticulum membrane] → CoA [endoplasmic reticulum membrane] + triglyceride (1-18:0, 2-16:1, 3-18:0) [endoplasmic reticulum membrane] | several | - | AREH1_SCHPO | -
r_2388No2: diacylglycerol acyltransferase (1-18:0, 2-16:1, 3-18:0), ER membrane (No2) | 0.00032051 prot_O74850 [cytoplasm] + pmet_r_2388 [endoplasmic reticulum membrane] → CoA [endoplasmic reticulum membrane] + triglyceride (1-18:0, 2-16:1, 3-18:0) [endoplasmic reticulum membrane] | several | - | DGAT2_SCHPO | -
arm_r_2396: diacylglycerol acyltransferase (1-18:0, 2-16:1, 3-18:1), ER membrane (arm) | oleoyl-CoA + diglyceride (1-18:0, 2-16:1) → pmet_r_2396 | endoplasmic reticulum membrane | - | AREH1_SCHPO or DGAT2_SCHPO | -
r_2396No1: diacylglycerol acyltransferase (1-18:0, 2-16:1, 3-18:1), ER membrane (No1) | 2.69e-08 prot_Q10269 [cytoplasm] + pmet_r_2396 [endoplasmic reticulum membrane] → CoA [endoplasmic reticulum membrane] + triglyceride (1-18:0, 2-16:1, 3-18:1) [endoplasmic reticulum membrane] | several | - | AREH1_SCHPO | -
r_2904_REVNo1: PE (1-16:0, 2-18:1) diacylglycerol (1-18:0, 2-16:1) acyltransferase, ER membrane (reversible) (No1) | triglyceride (1-18:0, 2-16:1, 3-18:1) [endoplasmic reticulum membrane] + 1-acylglycerophosphoethanolamine (16:0) [endoplasmic reticulum membrane] + 0.080221 prot_O94680 [cytoplasm] → diglyceride (1-18:0, 2-16:1) [endoplasmic reticulum membrane] + phosphatidylethanolamine (1-16:0, 2-18:1) [endoplasmic reticulum membrane] | several | - | PDAT_SCHPO | -
r_2900No1: PE (1-16:0, 2-16:1) diacylglycerol (1-18:0, 2-16:1) acyltransferase, ER membrane (No1) | diglyceride (1-18:0, 2-16:1) [endoplasmic reticulum membrane] + phosphatidylethanolamine (1-16:0, 2-16:1) [endoplasmic reticulum membrane] + 0.080221 prot_O94680 [cytoplasm] → triglyceride (1-18:0, 2-16:1, 3-16:1) [endoplasmic reticulum membrane] + 1-acylglycerophosphoethanolamine (16:0) [endoplasmic reticulum membrane] | several | - | PDAT_SCHPO | -
r_2901_REVNo1: PE (1-16:1, 2-16:1) diacylglycerol (1-18:0, 2-16:1) acyltransferase, ER membrane (reversible) (No1) | triglyceride (1-18:0, 2-16:1, 3-16:1) [endoplasmic reticulum membrane] + 1-acylglycerophosphoethanolamine (16:1) [endoplasmic reticulum membrane] + 0.080221 prot_O94680 [cytoplasm] → diglyceride (1-18:0, 2-16:1) [endoplasmic reticulum membrane] + phosphatidylethanolamine (1-16:1, 2-16:1) [endoplasmic reticulum membrane] | several | - | PDAT_SCHPO | -
r_2901No1: PE (1-16:1, 2-16:1) diacylglycerol (1-18:0, 2-16:1) acyltransferase, ER membrane (No1) | diglyceride (1-18:0, 2-16:1) [endoplasmic reticulum membrane] + phosphatidylethanolamine (1-16:1, 2-16:1) [endoplasmic reticulum membrane] + 0.080221 prot_O94680 [cytoplasm] → triglyceride (1-18:0, 2-16:1, 3-16:1) [endoplasmic reticulum membrane] + 1-acylglycerophosphoethanolamine (16:1) [endoplasmic reticulum membrane] | several | - | PDAT_SCHPO | -
r_2902_REVNo1: PE (1-18:0, 2-16:1) diacylglycerol (1-18:0, 2-16:1) acyltransferase, ER membrane (reversible) (No1) | triglyceride (1-18:0, 2-16:1, 3-16:1) [endoplasmic reticulum membrane] + 1-acylglycerophosphoethanolamine (18:0) [endoplasmic reticulum membrane] + 0.080221 prot_O94680 [cytoplasm] → diglyceride (1-18:0, 2-16:1) [endoplasmic reticulum membrane] + phosphatidylethanolamine (1-18:0, 2-16:1) [endoplasmic reticulum membrane] | several | - | PDAT_SCHPO | -
r_2902No1: PE (1-18:0, 2-16:1) diacylglycerol (1-18:0, 2-16:1) acyltransferase, ER membrane (No1) | diglyceride (1-18:0, 2-16:1) [endoplasmic reticulum membrane] + phosphatidylethanolamine (1-18:0, 2-16:1) [endoplasmic reticulum membrane] + 0.080221 prot_O94680 [cytoplasm] → triglyceride (1-18:0, 2-16:1, 3-16:1) [endoplasmic reticulum membrane] + 1-acylglycerophosphoethanolamine (18:0) [endoplasmic reticulum membrane] | several | - | PDAT_SCHPO | -
r_2903_REVNo1: PE (1-18:1, 2-16:1) diacylglycerol (1-18:0, 2-16:1) acyltransferase, ER membrane (reversible) (No1) | triglyceride (1-18:0, 2-16:1, 3-16:1) [endoplasmic reticulum membrane] + 1-acylglycerophosphoethanolamine (18:1) [endoplasmic reticulum membrane] + 0.080221 prot_O94680 [cytoplasm] → diglyceride (1-18:0, 2-16:1) [endoplasmic reticulum membrane] + phosphatidylethanolamine (1-18:1, 2-16:1) [endoplasmic reticulum membrane] | several | - | PDAT_SCHPO | -
r_2903No1: PE (1-18:1, 2-16:1) diacylglycerol (1-18:0, 2-16:1) acyltransferase, ER membrane (No1) | diglyceride (1-18:0, 2-16:1) [endoplasmic reticulum membrane] + phosphatidylethanolamine (1-18:1, 2-16:1) [endoplasmic reticulum membrane] + 0.080221 prot_O94680 [cytoplasm] → triglyceride (1-18:0, 2-16:1, 3-16:1) [endoplasmic reticulum membrane] + 1-acylglycerophosphoethanolamine (18:1) [endoplasmic reticulum membrane] | several | - | PDAT_SCHPO | -
r_2964_REVNo1: PC (1-16:0, 2-16:1) diacylglycerol (1-18:0, 2-16:1) acyltransferase, ER membrane (reversible) (No1) | triglyceride (1-18:0, 2-16:1, 3-16:1) [endoplasmic reticulum membrane] + 1-acylglycerophosphocholine (16:0) [endoplasmic reticulum membrane] + 0.080221 prot_O94680 [cytoplasm] → diglyceride (1-18:0, 2-16:1) [endoplasmic reticulum membrane] + phosphatidylcholine (1-16:0, 2-16:1) [endoplasmic reticulum membrane] | several | - | PDAT_SCHPO | -
r_2904No1: PE (1-16:0, 2-18:1) diacylglycerol (1-18:0, 2-16:1) acyltransferase, ER membrane (No1) | diglyceride (1-18:0, 2-16:1) [endoplasmic reticulum membrane] + phosphatidylethanolamine (1-16:0, 2-18:1) [endoplasmic reticulum membrane] + 0.080221 prot_O94680 [cytoplasm] → triglyceride (1-18:0, 2-16:1, 3-18:1) [endoplasmic reticulum membrane] + 1-acylglycerophosphoethanolamine (16:0) [endoplasmic reticulum membrane] | several | - | PDAT_SCHPO | -
r_2905_REVNo1: PE (1-16:1, 2-18:1) diacylglycerol (1-18:0, 2-16:1) acyltransferase, ER membrane (reversible) (No1) | triglyceride (1-18:0, 2-16:1, 3-18:1) [endoplasmic reticulum membrane] + 1-acylglycerophosphoethanolamine (16:1) [endoplasmic reticulum membrane] + 0.080221 prot_O94680 [cytoplasm] → diglyceride (1-18:0, 2-16:1) [endoplasmic reticulum membrane] + phosphatidylethanolamine (1-16:1, 2-18:1) [endoplasmic reticulum membrane] | several | - | PDAT_SCHPO | -
r_2905No1: PE (1-16:1, 2-18:1) diacylglycerol (1-18:0, 2-16:1) acyltransferase, ER membrane (No1) | diglyceride (1-18:0, 2-16:1) [endoplasmic reticulum membrane] + phosphatidylethanolamine (1-16:1, 2-18:1) [endoplasmic reticulum membrane] + 0.080221 prot_O94680 [cytoplasm] → triglyceride (1-18:0, 2-16:1, 3-18:1) [endoplasmic reticulum membrane] + 1-acylglycerophosphoethanolamine (16:1) [endoplasmic reticulum membrane] | several | - | PDAT_SCHPO | -
r_2906_REVNo1: PE (1-18:0, 2-18:1) diacylglycerol (1-18:0, 2-16:1) acyltransferase, ER membrane (reversible) (No1) | triglyceride (1-18:0, 2-16:1, 3-18:1) [endoplasmic reticulum membrane] + 1-acylglycerophosphoethanolamine (18:0) [endoplasmic reticulum membrane] + 0.080221 prot_O94680 [cytoplasm] → diglyceride (1-18:0, 2-16:1) [endoplasmic reticulum membrane] + phosphatidylethanolamine (1-18:0, 2-18:1) [endoplasmic reticulum membrane] | several | - | PDAT_SCHPO | -
r_2906No1: PE (1-18:0, 2-18:1) diacylglycerol (1-18:0, 2-16:1) acyltransferase, ER membrane (No1) | diglyceride (1-18:0, 2-16:1) [endoplasmic reticulum membrane] + phosphatidylethanolamine (1-18:0, 2-18:1) [endoplasmic reticulum membrane] + 0.080221 prot_O94680 [cytoplasm] → triglyceride (1-18:0, 2-16:1, 3-18:1) [endoplasmic reticulum membrane] + 1-acylglycerophosphoethanolamine (18:0) [endoplasmic reticulum membrane] | several | - | PDAT_SCHPO | -
r_2907_REVNo1: PE (1-18:1, 2-18:1) diacylglycerol (1-18:0, 2-16:1) acyltransferase, ER membrane (reversible) (No1) | triglyceride (1-18:0, 2-16:1, 3-18:1) [endoplasmic reticulum membrane] + 1-acylglycerophosphoethanolamine (18:1) [endoplasmic reticulum membrane] + 0.080221 prot_O94680 [cytoplasm] → diglyceride (1-18:0, 2-16:1) [endoplasmic reticulum membrane] + phosphatidylethanolamine (1-18:1, 2-18:1) [endoplasmic reticulum membrane] | several | - | PDAT_SCHPO | -
r_2907No1: PE (1-18:1, 2-18:1) diacylglycerol (1-18:0, 2-16:1) acyltransferase, ER membrane (No1) | diglyceride (1-18:0, 2-16:1) [endoplasmic reticulum membrane] + phosphatidylethanolamine (1-18:1, 2-18:1) [endoplasmic reticulum membrane] + 0.080221 prot_O94680 [cytoplasm] → triglyceride (1-18:0, 2-16:1, 3-18:1) [endoplasmic reticulum membrane] + 1-acylglycerophosphoethanolamine (18:1) [endoplasmic reticulum membrane] | several | - | PDAT_SCHPO | -
r_2968_REVNo1: PC (1-16:0, 2-18:1) diacylglycerol (1-18:0, 2-16:1) acyltransferase, ER membrane (reversible) (No1) | triglyceride (1-18:0, 2-16:1, 3-18:1) [endoplasmic reticulum membrane] + 1-acylglycerophosphocholine (16:0) [endoplasmic reticulum membrane] + 0.080221 prot_O94680 [cytoplasm] → diglyceride (1-18:0, 2-16:1) [endoplasmic reticulum membrane] + phosphatidylcholine (1-16:0, 2-18:1) [endoplasmic reticulum membrane] | several | - | PDAT_SCHPO | -
r_2964No1: PC (1-16:0, 2-16:1) diacylglycerol (1-18:0, 2-16:1) acyltransferase, ER membrane (No1) | diglyceride (1-18:0, 2-16:1) [endoplasmic reticulum membrane] + phosphatidylcholine (1-16:0, 2-16:1) [endoplasmic reticulum membrane] + 0.080221 prot_O94680 [cytoplasm] → triglyceride (1-18:0, 2-16:1, 3-16:1) [endoplasmic reticulum membrane] + 1-acylglycerophosphocholine (16:0) [endoplasmic reticulum membrane] | several | - | PDAT_SCHPO | -
r_2966_REVNo1: PC (1-18:0, 2-16:1) diacylglycerol (1-18:0, 2-16:1) acyltransferase, ER membrane (reversible) (No1) | triglyceride (1-18:0, 2-16:1, 3-16:1) [endoplasmic reticulum membrane] + 1-acylglycerophosphocholine (18:0) [endoplasmic reticulum membrane] + 0.080221 prot_O94680 [cytoplasm] → diglyceride (1-18:0, 2-16:1) [endoplasmic reticulum membrane] + phosphatidylcholine (1-18:0, 2-16:1) [endoplasmic reticulum membrane] | several | - | PDAT_SCHPO | -
r_2965No1: PC (1-16:1, 2-16:1) diacylglycerol (1-18:0, 2-16:1) acyltransferase, ER membrane (No1) | diglyceride (1-18:0, 2-16:1) [endoplasmic reticulum membrane] + phosphatidylcholine (1-16:1, 2-16:1) [endoplasmic reticulum membrane] + 0.080221 prot_O94680 [cytoplasm] → triglyceride (1-18:0, 2-16:1, 3-16:1) [endoplasmic reticulum membrane] + 1-acylglycerophosphocholine (16:1) [endoplasmic reticulum membrane] | several | - | PDAT_SCHPO | -
r_2967_REVNo1: PC (1-18:1, 2-16:1) diacylglycerol (1-18:0, 2-16:1) acyltransferase, ER membrane (reversible) (No1) | triglyceride (1-18:0, 2-16:1, 3-16:1) [endoplasmic reticulum membrane] + 1-acylglycerophosphocholine (18:1) [endoplasmic reticulum membrane] + 0.080221 prot_O94680 [cytoplasm] → diglyceride (1-18:0, 2-16:1) [endoplasmic reticulum membrane] + phosphatidylcholine (1-18:1, 2-16:1) [endoplasmic reticulum membrane] | several | - | PDAT_SCHPO | -
r_2966No1: PC (1-18:0, 2-16:1) diacylglycerol (1-18:0, 2-16:1) acyltransferase, ER membrane (No1) | diglyceride (1-18:0, 2-16:1) [endoplasmic reticulum membrane] + phosphatidylcholine (1-18:0, 2-16:1) [endoplasmic reticulum membrane] + 0.080221 prot_O94680 [cytoplasm] → triglyceride (1-18:0, 2-16:1, 3-16:1) [endoplasmic reticulum membrane] + 1-acylglycerophosphocholine (18:0) [endoplasmic reticulum membrane] | several | - | PDAT_SCHPO | -
r_2970_REVNo1: PC (1-18:0, 2-18:1) diacylglycerol (1-18:0, 2-16:1) acyltransferase, ER membrane (reversible) (No1) | triglyceride (1-18:0, 2-16:1, 3-18:1) [endoplasmic reticulum membrane] + 1-acylglycerophosphocholine (18:0) [endoplasmic reticulum membrane] + 0.080221 prot_O94680 [cytoplasm] → diglyceride (1-18:0, 2-16:1) [endoplasmic reticulum membrane] + phosphatidylcholine (1-18:0, 2-18:1) [endoplasmic reticulum membrane] | several | - | PDAT_SCHPO | -
r_2967No1: PC (1-18:1, 2-16:1) diacylglycerol (1-18:0, 2-16:1) acyltransferase, ER membrane (No1) | diglyceride (1-18:0, 2-16:1) [endoplasmic reticulum membrane] + phosphatidylcholine (1-18:1, 2-16:1) [endoplasmic reticulum membrane] + 0.080221 prot_O94680 [cytoplasm] → triglyceride (1-18:0, 2-16:1, 3-16:1) [endoplasmic reticulum membrane] + 1-acylglycerophosphocholine (18:1) [endoplasmic reticulum membrane] | several | - | PDAT_SCHPO | -
r_2971_REVNo1: PC (1-18:1, 2-18:1) diacylglycerol (1-18:0, 2-16:1) acyltransferase, ER membrane (reversible) (No1) | triglyceride (1-18:0, 2-16:1, 3-18:1) [endoplasmic reticulum membrane] + 1-acylglycerophosphocholine (18:1) [endoplasmic reticulum membrane] + 0.080221 prot_O94680 [cytoplasm] → diglyceride (1-18:0, 2-16:1) [endoplasmic reticulum membrane] + phosphatidylcholine (1-18:1, 2-18:1) [endoplasmic reticulum membrane] | several | - | PDAT_SCHPO | -
r_2968No1: PC (1-16:0, 2-18:1) diacylglycerol (1-18:0, 2-16:1) acyltransferase, ER membrane (No1) | diglyceride (1-18:0, 2-16:1) [endoplasmic reticulum membrane] + phosphatidylcholine (1-16:0, 2-18:1) [endoplasmic reticulum membrane] + 0.080221 prot_O94680 [cytoplasm] → triglyceride (1-18:0, 2-16:1, 3-18:1) [endoplasmic reticulum membrane] + 1-acylglycerophosphocholine (16:0) [endoplasmic reticulum membrane] | several | - | PDAT_SCHPO | -
r_2969_REVNo1: PC (1-16:1, 2-18:1) diacylglycerol (1-18:0, 2-16:1) acyltransferase, ER membrane (reversible) (No1) | triglyceride (1-18:0, 2-16:1, 3-18:1) [endoplasmic reticulum membrane] + 1-acylglycerophosphocholine (16:1) [endoplasmic reticulum membrane] + 0.080221 prot_O94680 [cytoplasm] → diglyceride (1-18:0, 2-16:1) [endoplasmic reticulum membrane] + phosphatidylcholine (1-16:1, 2-18:1) [endoplasmic reticulum membrane] | several | - | PDAT_SCHPO | -
r_2969No1: PC (1-16:1, 2-18:1) diacylglycerol (1-18:0, 2-16:1) acyltransferase, ER membrane (No1) | diglyceride (1-18:0, 2-16:1) [endoplasmic reticulum membrane] + phosphatidylcholine (1-16:1, 2-18:1) [endoplasmic reticulum membrane] + 0.080221 prot_O94680 [cytoplasm] → triglyceride (1-18:0, 2-16:1, 3-18:1) [endoplasmic reticulum membrane] + 1-acylglycerophosphocholine (16:1) [endoplasmic reticulum membrane] | several | - | PDAT_SCHPO | -
r_2973_REVNo1: PC (1-16:1, 2-16:1) diacylglycerol (1-18:1, 2-16:1) acyltransferase, ER membrane (reversible) (No1) | triglyceride (1-18:1, 2-16:1, 3-16:1) [endoplasmic reticulum membrane] + 1-acylglycerophosphocholine (16:1) [endoplasmic reticulum membrane] + 0.080221 prot_O94680 [cytoplasm] → diglyceride (1-18:1, 2-16:1) [endoplasmic reticulum membrane] + phosphatidylcholine (1-16:1, 2-16:1) [endoplasmic reticulum membrane] | several | - | PDAT_SCHPO | -
arm_r_2374: diacylglycerol acyltransferase (1-18:1, 2-16:1, 3-16:0), ER membrane (arm) | palmitoyl-CoA + diglyceride (1-18:1, 2-16:1) → pmet_r_2374 | endoplasmic reticulum membrane | - | AREH1_SCHPO or DGAT2_SCHPO | -
r_2374No1: diacylglycerol acyltransferase (1-18:1, 2-16:1, 3-16:0), ER membrane (No1) | 2.69e-08 prot_Q10269 [cytoplasm] + pmet_r_2374 [endoplasmic reticulum membrane] → CoA [endoplasmic reticulum membrane] + triglyceride (1-18:1, 2-16:1, 3-16:0) [endoplasmic reticulum membrane] | several | - | AREH1_SCHPO | -
r_2374No2: diacylglycerol acyltransferase (1-18:1, 2-16:1, 3-16:0), ER membrane (No2) | 0.00032051 prot_O74850 [cytoplasm] + pmet_r_2374 [endoplasmic reticulum membrane] → CoA [endoplasmic reticulum membrane] + triglyceride (1-18:1, 2-16:1, 3-16:0) [endoplasmic reticulum membrane] | several | - | DGAT2_SCHPO | -
arm_r_2382: diacylglycerol acyltransferase (1-18:1, 2-16:1, 3-16:1), ER membrane (arm) | palmitoleoyl-CoA(4-) + diglyceride (1-18:1, 2-16:1) → pmet_r_2382 | endoplasmic reticulum membrane | - | AREH1_SCHPO or DGAT2_SCHPO | -
r_2382No1: diacylglycerol acyltransferase (1-18:1, 2-16:1, 3-16:1), ER membrane (No1) | 2.69e-08 prot_Q10269 [cytoplasm] + pmet_r_2382 [endoplasmic reticulum membrane] → CoA [endoplasmic reticulum membrane] + triglyceride (1-18:1, 2-16:1, 3-16:1) [endoplasmic reticulum membrane] | several | - | AREH1_SCHPO | -
r_2908_REVNo1: PE (1-16:0, 2-16:1) diacylglycerol (1-18:1, 2-16:1) acyltransferase, ER membrane (reversible) (No1) | triglyceride (1-18:1, 2-16:1, 3-16:1) [endoplasmic reticulum membrane] + 1-acylglycerophosphoethanolamine (16:0) [endoplasmic reticulum membrane] + 0.080221 prot_O94680 [cytoplasm] → diglyceride (1-18:1, 2-16:1) [endoplasmic reticulum membrane] + phosphatidylethanolamine (1-16:0, 2-16:1) [endoplasmic reticulum membrane] | several | - | PDAT_SCHPO | -
arm_r_2390: diacylglycerol acyltransferase (1-18:1, 2-16:1, 3-18:0), ER membrane (arm) | stearoyl-CoA + diglyceride (1-18:1, 2-16:1) → pmet_r_2390 | endoplasmic reticulum membrane | - | AREH1_SCHPO or DGAT2_SCHPO | -
r_2390No1: diacylglycerol acyltransferase (1-18:1, 2-16:1, 3-18:0), ER membrane (No1) | 2.69e-08 prot_Q10269 [cytoplasm] + pmet_r_2390 [endoplasmic reticulum membrane] → CoA [endoplasmic reticulum membrane] + triglyceride (1-18:1, 2-16:1, 3-18:0) [endoplasmic reticulum membrane] | several | - | AREH1_SCHPO | -
r_2390No2: diacylglycerol acyltransferase (1-18:1, 2-16:1, 3-18:0), ER membrane (No2) | 0.00032051 prot_O74850 [cytoplasm] + pmet_r_2390 [endoplasmic reticulum membrane] → CoA [endoplasmic reticulum membrane] + triglyceride (1-18:1, 2-16:1, 3-18:0) [endoplasmic reticulum membrane] | several | - | DGAT2_SCHPO | -
arm_r_2398: diacylglycerol acyltransferase (1-18:1, 2-16:1, 3-18:1), ER membrane (arm) | oleoyl-CoA + diglyceride (1-18:1, 2-16:1) → pmet_r_2398 | endoplasmic reticulum membrane | - | AREH1_SCHPO or DGAT2_SCHPO | -
r_2398No1: diacylglycerol acyltransferase (1-18:1, 2-16:1, 3-18:1), ER membrane (No1) | 2.69e-08 prot_Q10269 [cytoplasm] + pmet_r_2398 [endoplasmic reticulum membrane] → CoA [endoplasmic reticulum membrane] + triglyceride (1-18:1, 2-16:1, 3-18:1) [endoplasmic reticulum membrane] | several | - | AREH1_SCHPO | -
r_2912_REVNo1: PE (1-16:0, 2-18:1) diacylglycerol (1-18:1, 2-16:1) acyltransferase, ER membrane (reversible) (No1) | triglyceride (1-18:1, 2-16:1, 3-18:1) [endoplasmic reticulum membrane] + 1-acylglycerophosphoethanolamine (16:0) [endoplasmic reticulum membrane] + 0.080221 prot_O94680 [cytoplasm] → diglyceride (1-18:1, 2-16:1) [endoplasmic reticulum membrane] + phosphatidylethanolamine (1-16:0, 2-18:1) [endoplasmic reticulum membrane] | several | - | PDAT_SCHPO | -
r_2908No1: PE (1-16:0, 2-16:1) diacylglycerol (1-18:1, 2-16:1) acyltransferase, ER membrane (No1) | diglyceride (1-18:1, 2-16:1) [endoplasmic reticulum membrane] + phosphatidylethanolamine (1-16:0, 2-16:1) [endoplasmic reticulum membrane] + 0.080221 prot_O94680 [cytoplasm] → triglyceride (1-18:1, 2-16:1, 3-16:1) [endoplasmic reticulum membrane] + 1-acylglycerophosphoethanolamine (16:0) [endoplasmic reticulum membrane] | several | - | PDAT_SCHPO | -
r_2909_REVNo1: PE (1-16:1, 2-16:1) diacylglycerol (1-18:1, 2-16:1) acyltransferase, ER membrane (reversible) (No1) | triglyceride (1-18:1, 2-16:1, 3-16:1) [endoplasmic reticulum membrane] + 1-acylglycerophosphoethanolamine (16:1) [endoplasmic reticulum membrane] + 0.080221 prot_O94680 [cytoplasm] → diglyceride (1-18:1, 2-16:1) [endoplasmic reticulum membrane] + phosphatidylethanolamine (1-16:1, 2-16:1) [endoplasmic reticulum membrane] | several | - | PDAT_SCHPO | -
r_2909No1: PE (1-16:1, 2-16:1) diacylglycerol (1-18:1, 2-16:1) acyltransferase, ER membrane (No1) | diglyceride (1-18:1, 2-16:1) [endoplasmic reticulum membrane] + phosphatidylethanolamine (1-16:1, 2-16:1) [endoplasmic reticulum membrane] + 0.080221 prot_O94680 [cytoplasm] → triglyceride (1-18:1, 2-16:1, 3-16:1) [endoplasmic reticulum membrane] + 1-acylglycerophosphoethanolamine (16:1) [endoplasmic reticulum membrane] | several | - | PDAT_SCHPO | -
r_2910_REVNo1: PE (1-18:0, 2-16:1) diacylglycerol (1-18:1, 2-16:1) acyltransferase, ER membrane (reversible) (No1) | triglyceride (1-18:1, 2-16:1, 3-16:1) [endoplasmic reticulum membrane] + 1-acylglycerophosphoethanolamine (18:0) [endoplasmic reticulum membrane] + 0.080221 prot_O94680 [cytoplasm] → diglyceride (1-18:1, 2-16:1) [endoplasmic reticulum membrane] + phosphatidylethanolamine (1-18:0, 2-16:1) [endoplasmic reticulum membrane] | several | - | PDAT_SCHPO | -
r_2910No1: PE (1-18:0, 2-16:1) diacylglycerol (1-18:1, 2-16:1) acyltransferase, ER membrane (No1) | diglyceride (1-18:1, 2-16:1) [endoplasmic reticulum membrane] + phosphatidylethanolamine (1-18:0, 2-16:1) [endoplasmic reticulum membrane] + 0.080221 prot_O94680 [cytoplasm] → triglyceride (1-18:1, 2-16:1, 3-16:1) [endoplasmic reticulum membrane] + 1-acylglycerophosphoethanolamine (18:0) [endoplasmic reticulum membrane] | several | - | PDAT_SCHPO | -
r_2911_REVNo1: PE (1-18:1, 2-16:1) diacylglycerol (1-18:1, 2-16:1) acyltransferase, ER membrane (reversible) (No1) | triglyceride (1-18:1, 2-16:1, 3-16:1) [endoplasmic reticulum membrane] + 1-acylglycerophosphoethanolamine (18:1) [endoplasmic reticulum membrane] + 0.080221 prot_O94680 [cytoplasm] → diglyceride (1-18:1, 2-16:1) [endoplasmic reticulum membrane] + phosphatidylethanolamine (1-18:1, 2-16:1) [endoplasmic reticulum membrane] | several | - | PDAT_SCHPO | -
r_2911No1: PE (1-18:1, 2-16:1) diacylglycerol (1-18:1, 2-16:1) acyltransferase, ER membrane (No1) | diglyceride (1-18:1, 2-16:1) [endoplasmic reticulum membrane] + phosphatidylethanolamine (1-18:1, 2-16:1) [endoplasmic reticulum membrane] + 0.080221 prot_O94680 [cytoplasm] → triglyceride (1-18:1, 2-16:1, 3-16:1) [endoplasmic reticulum membrane] + 1-acylglycerophosphoethanolamine (18:1) [endoplasmic reticulum membrane] | several | - | PDAT_SCHPO | -
r_2972_REVNo1: PC (1-16:0, 2-16:1) diacylglycerol (1-18:1, 2-16:1) acyltransferase, ER membrane (reversible) (No1) | triglyceride (1-18:1, 2-16:1, 3-16:1) [endoplasmic reticulum membrane] + 1-acylglycerophosphocholine (16:0) [endoplasmic reticulum membrane] + 0.080221 prot_O94680 [cytoplasm] → diglyceride (1-18:1, 2-16:1) [endoplasmic reticulum membrane] + phosphatidylcholine (1-16:0, 2-16:1) [endoplasmic reticulum membrane] | several | - | PDAT_SCHPO | -
r_2912No1: PE (1-16:0, 2-18:1) diacylglycerol (1-18:1, 2-16:1) acyltransferase, ER membrane (No1) | diglyceride (1-18:1, 2-16:1) [endoplasmic reticulum membrane] + phosphatidylethanolamine (1-16:0, 2-18:1) [endoplasmic reticulum membrane] + 0.080221 prot_O94680 [cytoplasm] → triglyceride (1-18:1, 2-16:1, 3-18:1) [endoplasmic reticulum membrane] + 1-acylglycerophosphoethanolamine (16:0) [endoplasmic reticulum membrane] | several | - | PDAT_SCHPO | -
r_2913_REVNo1: PE (1-16:1, 2-18:1) diacylglycerol (1-18:1, 2-16:1) acyltransferase, ER membrane (reversible) (No1) | triglyceride (1-18:1, 2-16:1, 3-18:1) [endoplasmic reticulum membrane] + 1-acylglycerophosphoethanolamine (16:1) [endoplasmic reticulum membrane] + 0.080221 prot_O94680 [cytoplasm] → diglyceride (1-18:1, 2-16:1) [endoplasmic reticulum membrane] + phosphatidylethanolamine (1-16:1, 2-18:1) [endoplasmic reticulum membrane] | several | - | PDAT_SCHPO | -
r_2913No1: PE (1-16:1, 2-18:1) diacylglycerol (1-18:1, 2-16:1) acyltransferase, ER membrane (No1) | diglyceride (1-18:1, 2-16:1) [endoplasmic reticulum membrane] + phosphatidylethanolamine (1-16:1, 2-18:1) [endoplasmic reticulum membrane] + 0.080221 prot_O94680 [cytoplasm] → triglyceride (1-18:1, 2-16:1, 3-18:1) [endoplasmic reticulum membrane] + 1-acylglycerophosphoethanolamine (16:1) [endoplasmic reticulum membrane] | several | - | PDAT_SCHPO | -
r_2914_REVNo1: PE (1-18:0, 2-18:1) diacylglycerol (1-18:1, 2-16:1) acyltransferase, ER membrane (reversible) (No1) | triglyceride (1-18:1, 2-16:1, 3-18:1) [endoplasmic reticulum membrane] + 1-acylglycerophosphoethanolamine (18:0) [endoplasmic reticulum membrane] + 0.080221 prot_O94680 [cytoplasm] → diglyceride (1-18:1, 2-16:1) [endoplasmic reticulum membrane] + phosphatidylethanolamine (1-18:0, 2-18:1) [endoplasmic reticulum membrane] | several | - | PDAT_SCHPO | -
r_2914No1: PE (1-18:0, 2-18:1) diacylglycerol (1-18:1, 2-16:1) acyltransferase, ER membrane (No1) | diglyceride (1-18:1, 2-16:1) [endoplasmic reticulum membrane] + phosphatidylethanolamine (1-18:0, 2-18:1) [endoplasmic reticulum membrane] + 0.080221 prot_O94680 [cytoplasm] → triglyceride (1-18:1, 2-16:1, 3-18:1) [endoplasmic reticulum membrane] + 1-acylglycerophosphoethanolamine (18:0) [endoplasmic reticulum membrane] | several | - | PDAT_SCHPO | -
r_2915_REVNo1: PE (1-18:1, 2-18:1) diacylglycerol (1-18:1, 2-16:1) acyltransferase, ER membrane (reversible) (No1) | triglyceride (1-18:1, 2-16:1, 3-18:1) [endoplasmic reticulum membrane] + 1-acylglycerophosphoethanolamine (18:1) [endoplasmic reticulum membrane] + 0.080221 prot_O94680 [cytoplasm] → diglyceride (1-18:1, 2-16:1) [endoplasmic reticulum membrane] + phosphatidylethanolamine (1-18:1, 2-18:1) [endoplasmic reticulum membrane] | several | - | PDAT_SCHPO | -
r_2915No1: PE (1-18:1, 2-18:1) diacylglycerol (1-18:1, 2-16:1) acyltransferase, ER membrane (No1) | diglyceride (1-18:1, 2-16:1) [endoplasmic reticulum membrane] + phosphatidylethanolamine (1-18:1, 2-18:1) [endoplasmic reticulum membrane] + 0.080221 prot_O94680 [cytoplasm] → triglyceride (1-18:1, 2-16:1, 3-18:1) [endoplasmic reticulum membrane] + 1-acylglycerophosphoethanolamine (18:1) [endoplasmic reticulum membrane] | several | - | PDAT_SCHPO | -
r_2976_REVNo1: PC (1-16:0, 2-18:1) diacylglycerol (1-18:1, 2-16:1) acyltransferase, ER membrane (reversible) (No1) | triglyceride (1-18:1, 2-16:1, 3-18:1) [endoplasmic reticulum membrane] + 1-acylglycerophosphocholine (16:0) [endoplasmic reticulum membrane] + 0.080221 prot_O94680 [cytoplasm] → diglyceride (1-18:1, 2-16:1) [endoplasmic reticulum membrane] + phosphatidylcholine (1-16:0, 2-18:1) [endoplasmic reticulum membrane] | several | - | PDAT_SCHPO | -
r_2972No1: PC (1-16:0, 2-16:1) diacylglycerol (1-18:1, 2-16:1) acyltransferase, ER membrane (No1) | diglyceride (1-18:1, 2-16:1) [endoplasmic reticulum membrane] + phosphatidylcholine (1-16:0, 2-16:1) [endoplasmic reticulum membrane] + 0.080221 prot_O94680 [cytoplasm] → triglyceride (1-18:1, 2-16:1, 3-16:1) [endoplasmic reticulum membrane] + 1-acylglycerophosphocholine (16:0) [endoplasmic reticulum membrane] | several | - | PDAT_SCHPO | -
r_2974_REVNo1: PC (1-18:0, 2-16:1) diacylglycerol (1-18:1, 2-16:1) acyltransferase, ER membrane (reversible) (No1) | triglyceride (1-18:1, 2-16:1, 3-16:1) [endoplasmic reticulum membrane] + 1-acylglycerophosphocholine (18:0) [endoplasmic reticulum membrane] + 0.080221 prot_O94680 [cytoplasm] → diglyceride (1-18:1, 2-16:1) [endoplasmic reticulum membrane] + phosphatidylcholine (1-18:0, 2-16:1) [endoplasmic reticulum membrane] | several | - | PDAT_SCHPO | -
r_2973No1: PC (1-16:1, 2-16:1) diacylglycerol (1-18:1, 2-16:1) acyltransferase, ER membrane (No1) | diglyceride (1-18:1, 2-16:1) [endoplasmic reticulum membrane] + phosphatidylcholine (1-16:1, 2-16:1) [endoplasmic reticulum membrane] + 0.080221 prot_O94680 [cytoplasm] → triglyceride (1-18:1, 2-16:1, 3-16:1) [endoplasmic reticulum membrane] + 1-acylglycerophosphocholine (16:1) [endoplasmic reticulum membrane] | several | - | PDAT_SCHPO | -
r_2975_REVNo1: PC (1-18:1, 2-16:1) diacylglycerol (1-18:1, 2-16:1) acyltransferase, ER membrane (reversible) (No1) | triglyceride (1-18:1, 2-16:1, 3-16:1) [endoplasmic reticulum membrane] + 1-acylglycerophosphocholine (18:1) [endoplasmic reticulum membrane] + 0.080221 prot_O94680 [cytoplasm] → diglyceride (1-18:1, 2-16:1) [endoplasmic reticulum membrane] + phosphatidylcholine (1-18:1, 2-16:1) [endoplasmic reticulum membrane] | several | - | PDAT_SCHPO | -
r_2974No1: PC (1-18:0, 2-16:1) diacylglycerol (1-18:1, 2-16:1) acyltransferase, ER membrane (No1) | diglyceride (1-18:1, 2-16:1) [endoplasmic reticulum membrane] + phosphatidylcholine (1-18:0, 2-16:1) [endoplasmic reticulum membrane] + 0.080221 prot_O94680 [cytoplasm] → triglyceride (1-18:1, 2-16:1, 3-16:1) [endoplasmic reticulum membrane] + 1-acylglycerophosphocholine (18:0) [endoplasmic reticulum membrane] | several | - | PDAT_SCHPO | -
r_2978_REVNo1: PC (1-18:0, 2-18:1) diacylglycerol (1-18:1, 2-16:1) acyltransferase, ER membrane (reversible) (No1) | triglyceride (1-18:1, 2-16:1, 3-18:1) [endoplasmic reticulum membrane] + 1-acylglycerophosphocholine (18:0) [endoplasmic reticulum membrane] + 0.080221 prot_O94680 [cytoplasm] → diglyceride (1-18:1, 2-16:1) [endoplasmic reticulum membrane] + phosphatidylcholine (1-18:0, 2-18:1) [endoplasmic reticulum membrane] | several | - | PDAT_SCHPO | -
r_2975No1: PC (1-18:1, 2-16:1) diacylglycerol (1-18:1, 2-16:1) acyltransferase, ER membrane (No1) | diglyceride (1-18:1, 2-16:1) [endoplasmic reticulum membrane] + phosphatidylcholine (1-18:1, 2-16:1) [endoplasmic reticulum membrane] + 0.080221 prot_O94680 [cytoplasm] → triglyceride (1-18:1, 2-16:1, 3-16:1) [endoplasmic reticulum membrane] + 1-acylglycerophosphocholine (18:1) [endoplasmic reticulum membrane] | several | - | PDAT_SCHPO | -
r_2979_REVNo1: PC (1-18:1, 2-18:1) diacylglycerol (1-18:1, 2-16:1) acyltransferase, ER membrane (reversible) (No1) | triglyceride (1-18:1, 2-16:1, 3-18:1) [endoplasmic reticulum membrane] + 1-acylglycerophosphocholine (18:1) [endoplasmic reticulum membrane] + 0.080221 prot_O94680 [cytoplasm] → diglyceride (1-18:1, 2-16:1) [endoplasmic reticulum membrane] + phosphatidylcholine (1-18:1, 2-18:1) [endoplasmic reticulum membrane] | several | - | PDAT_SCHPO | -
r_2976No1: PC (1-16:0, 2-18:1) diacylglycerol (1-18:1, 2-16:1) acyltransferase, ER membrane (No1) | diglyceride (1-18:1, 2-16:1) [endoplasmic reticulum membrane] + phosphatidylcholine (1-16:0, 2-18:1) [endoplasmic reticulum membrane] + 0.080221 prot_O94680 [cytoplasm] → triglyceride (1-18:1, 2-16:1, 3-18:1) [endoplasmic reticulum membrane] + 1-acylglycerophosphocholine (16:0) [endoplasmic reticulum membrane] | several | - | PDAT_SCHPO | -
r_2977_REVNo1: PC (1-16:1, 2-18:1) diacylglycerol (1-18:1, 2-16:1) acyltransferase, ER membrane (reversible) (No1) | triglyceride (1-18:1, 2-16:1, 3-18:1) [endoplasmic reticulum membrane] + 1-acylglycerophosphocholine (16:1) [endoplasmic reticulum membrane] + 0.080221 prot_O94680 [cytoplasm] → diglyceride (1-18:1, 2-16:1) [endoplasmic reticulum membrane] + phosphatidylcholine (1-16:1, 2-18:1) [endoplasmic reticulum membrane] | several | - | PDAT_SCHPO | -
r_2977No1: PC (1-16:1, 2-18:1) diacylglycerol (1-18:1, 2-16:1) acyltransferase, ER membrane (No1) | diglyceride (1-18:1, 2-16:1) [endoplasmic reticulum membrane] + phosphatidylcholine (1-16:1, 2-18:1) [endoplasmic reticulum membrane] + 0.080221 prot_O94680 [cytoplasm] → triglyceride (1-18:1, 2-16:1, 3-18:1) [endoplasmic reticulum membrane] + 1-acylglycerophosphocholine (16:1) [endoplasmic reticulum membrane] | several | - | PDAT_SCHPO | -
r_2981_REVNo1: PC (1-16:1, 2-16:1) diacylglycerol (1-16:0, 2-18:1) acyltransferase, ER membrane (reversible) (No1) | triglyceride (1-16:0, 2-18:1, 3-16:1) [endoplasmic reticulum membrane] + 1-acylglycerophosphocholine (16:1) [endoplasmic reticulum membrane] + 0.080221 prot_O94680 [cytoplasm] → diglyceride (1-16:0, 2-18:1) [endoplasmic reticulum membrane] + phosphatidylcholine (1-16:1, 2-16:1) [endoplasmic reticulum membrane] | several | - | PDAT_SCHPO | -
arm_r_2369: diacylglycerol acyltransferase (1-16:0, 2-18:1, 3-16:0), ER membrane (arm) | palmitoyl-CoA + diglyceride (1-16:0, 2-18:1) → pmet_r_2369 | endoplasmic reticulum membrane | - | AREH1_SCHPO or DGAT2_SCHPO | -
r_2369No1: diacylglycerol acyltransferase (1-16:0, 2-18:1, 3-16:0), ER membrane (No1) | 2.69e-08 prot_Q10269 [cytoplasm] + pmet_r_2369 [endoplasmic reticulum membrane] → CoA [endoplasmic reticulum membrane] + triglyceride (1-16:0, 2-18:1, 3-16:0) [endoplasmic reticulum membrane] | several | - | AREH1_SCHPO | -
r_2369No2: diacylglycerol acyltransferase (1-16:0, 2-18:1, 3-16:0), ER membrane (No2) | 0.00032051 prot_O74850 [cytoplasm] + pmet_r_2369 [endoplasmic reticulum membrane] → CoA [endoplasmic reticulum membrane] + triglyceride (1-16:0, 2-18:1, 3-16:0) [endoplasmic reticulum membrane] | several | - | DGAT2_SCHPO | -
arm_r_2377: diacylglycerol acyltransferase (1-16:0, 2-18:1, 3-16:1), ER membrane (arm) | palmitoleoyl-CoA(4-) + diglyceride (1-16:0, 2-18:1) → pmet_r_2377 | endoplasmic reticulum membrane | - | AREH1_SCHPO or DGAT2_SCHPO | -
r_2377No1: diacylglycerol acyltransferase (1-16:0, 2-18:1, 3-16:1), ER membrane (No1) | 2.69e-08 prot_Q10269 [cytoplasm] + pmet_r_2377 [endoplasmic reticulum membrane] → CoA [endoplasmic reticulum membrane] + triglyceride (1-16:0, 2-18:1, 3-16:1) [endoplasmic reticulum membrane] | several | - | AREH1_SCHPO | -
r_2916_REVNo1: PE (1-16:0, 2-16:1) diacylglycerol (1-16:0, 2-18:1) acyltransferase, ER membrane (reversible) (No1) | triglyceride (1-16:0, 2-18:1, 3-16:1) [endoplasmic reticulum membrane] + 1-acylglycerophosphoethanolamine (16:0) [endoplasmic reticulum membrane] + 0.080221 prot_O94680 [cytoplasm] → diglyceride (1-16:0, 2-18:1) [endoplasmic reticulum membrane] + phosphatidylethanolamine (1-16:0, 2-16:1) [endoplasmic reticulum membrane] | several | - | PDAT_SCHPO | -
arm_r_2385: diacylglycerol acyltransferase (1-16:0, 2-18:1, 3-18:0), ER membrane (arm) | stearoyl-CoA + diglyceride (1-16:0, 2-18:1) → pmet_r_2385 | endoplasmic reticulum membrane | - | AREH1_SCHPO or DGAT2_SCHPO | -
r_2385No1: diacylglycerol acyltransferase (1-16:0, 2-18:1, 3-18:0), ER membrane (No1) | 2.69e-08 prot_Q10269 [cytoplasm] + pmet_r_2385 [endoplasmic reticulum membrane] → CoA [endoplasmic reticulum membrane] + triglyceride (1-16:0, 2-18:1, 3-18:0) [endoplasmic reticulum membrane] | several | - | AREH1_SCHPO | -
r_2385No2: diacylglycerol acyltransferase (1-16:0, 2-18:1, 3-18:0), ER membrane (No2) | 0.00032051 prot_O74850 [cytoplasm] + pmet_r_2385 [endoplasmic reticulum membrane] → CoA [endoplasmic reticulum membrane] + triglyceride (1-16:0, 2-18:1, 3-18:0) [endoplasmic reticulum membrane] | several | - | DGAT2_SCHPO | -
arm_r_2393: diacylglycerol acyltransferase (1-16:0, 2-18:1, 3-18:1), ER membrane (arm) | oleoyl-CoA + diglyceride (1-16:0, 2-18:1) → pmet_r_2393 | endoplasmic reticulum membrane | - | AREH1_SCHPO or DGAT2_SCHPO | -
r_2393No1: diacylglycerol acyltransferase (1-16:0, 2-18:1, 3-18:1), ER membrane (No1) | 2.69e-08 prot_Q10269 [cytoplasm] + pmet_r_2393 [endoplasmic reticulum membrane] → CoA [endoplasmic reticulum membrane] + triglyceride (1-16:0, 2-18:1, 3-18:1) [endoplasmic reticulum membrane] | several | - | AREH1_SCHPO | -
r_2920_REVNo1: PE (1-16:0, 2-18:1) diacylglycerol (1-16:0, 2-18:1) acyltransferase, ER membrane (reversible) (No1) | triglyceride (1-16:0, 2-18:1, 3-18:1) [endoplasmic reticulum membrane] + 1-acylglycerophosphoethanolamine (16:0) [endoplasmic reticulum membrane] + 0.080221 prot_O94680 [cytoplasm] → diglyceride (1-16:0, 2-18:1) [endoplasmic reticulum membrane] + phosphatidylethanolamine (1-16:0, 2-18:1) [endoplasmic reticulum membrane] | several | - | PDAT_SCHPO | -
r_2916No1: PE (1-16:0, 2-16:1) diacylglycerol (1-16:0, 2-18:1) acyltransferase, ER membrane (No1) | diglyceride (1-16:0, 2-18:1) [endoplasmic reticulum membrane] + phosphatidylethanolamine (1-16:0, 2-16:1) [endoplasmic reticulum membrane] + 0.080221 prot_O94680 [cytoplasm] → triglyceride (1-16:0, 2-18:1, 3-16:1) [endoplasmic reticulum membrane] + 1-acylglycerophosphoethanolamine (16:0) [endoplasmic reticulum membrane] | several | - | PDAT_SCHPO | -